DNA replication in Naematelia encephala

Class: Genetic information processing. Proteins placed by automatic annotation (unreviewed entries).

Member: ribonucleoside-diphosphate reductase (EC 1.17.4.1). Genes: BCR39DRAFT_510777 (A0A1Y2BLV7)
  a 2'-deoxyribonucleoside 5'-diphosphate + [thioredoxin]-disulfide + H2O = a ribonucleoside 5'-diphosphate + [thioredoxin]-dithiol [RHEA:23252]
